A KEGG organism pathway
Organism: Pseudomonas asiatica (Prokaryotes > Bacteria > other Gammaproteobacteria > Pseudomonas)
Projected from a reference pathway through KEGG orthologs, so not all of it need apply to this organism.
Only part of this genome's gene assignments is listed here.

## Reactions
L-Glutamate => L-Glutamyl 5-phosphate. ATP + L-Glutamate <=> ADP + L-Glutamyl 5-phosphate (R00239, EC 2.7.2.11). Catalysed by glutamate 5-kinase: proB (LG197_08650).
L-Glutamyl 5-phosphate => L-Glutamate 5-semialdehyde. L-Glutamate 5-semialdehyde + Orthophosphate + NADP+ <=> L-Glutamyl 5-phosphate + NADPH + H+ (R03313, EC 1.2.1.41). Catalysed by glutamate-5-semialdehyde dehydrogenase: LG197_01735.

This pathway is Carbapenem biosynthesis - Pseudomonas asiatica.
KEGG pathway pasi00332
Class: Metabolism > Biosynthesis of other secondary metabolites

Carbapenems are broad-spectrum beta-lactam antibiotics, which are often considered as the antibiotics of last resort. A naturally occurring carbapenem, thienamycin, was first discovered in Streptomyces cattleya. This diagram shows how a simple carbapenem, carbapenem-3-carboxylate, is synthesized from malonyl-CoA and pyrroline-5-carboxylate. For structurally complex carbapenems, such as thienamycin, olivanic acid, epi-thienamycin and carbapenems of the OA-6129 group, uncertainty remains about the mechanism and timing for the inversion of the C-5 carbapenam bridgehead, the desaturation of the C-2/C-3 bond and the attachment of the C-2 and C-6 side chains.
